7,8-dihydroneopterin triphosphate biosynthesis in Prauserella sediminis

Class: Cofactor biosynthesis. Proteins placed by automatic annotation (unreviewed entries).

Sub-pathway: 7,8-dihydroneopterin triphosphate from GTP
Step 1 of 1: GTP cyclohydrolase I (EC 3.5.4.16). Genes: folE (FB384_002218, A0A839XP96)
  GTP + H2O = 7,8-dihydroneopterin 3'-triphosphate + formate + H(+) [RHEA:17473]
